MapMan bin: Coenzyme metabolism > FMN/FAD biosynthesis > lumazine synthase (RibE)
Species: Pisum sativum
Database: MapMan bin assignment (PLAZA 5.0)
Identifier: 7.10.7
Parent bin: Coenzyme metabolism > FMN/FAD biosynthesis

Genes assigned to this bin (2):
- Psat5g058760
- Psat7g088840
